A KEGG organism pathway
Organism: Streptomyces anulatus (Prokaryotes > Bacteria > Actinomycetota > Streptomyces)
Genes are placed on KEGG's reference pathway by orthology. The organism may not use every step.
Only part of this genome's gene assignments is listed here.

[Reaction sequence 1]
1) dTDP-4-oxo-6-deoxy-D-glucose => dTDP-3,4-dioxo-2,6-dideoxy-D-glucose. dTDP-4-oxo-6-deoxy-D-glucose <=> dTDP-3,4-dioxo-2,6-dideoxy-D-glucose + H2O (R05518, EC 4.2.1.159). Catalysed by dTDP-4-dehydro-6-deoxy-alpha-D-glucopyranose 2,3-dehydratase: KZO11_24435, KZO11_29550.
2) dTDP-3,4-dioxo-2,6-dideoxy-D-glucose => dTDP-4-oxo-2,6-dideoxy-D-glucose. dTDP-3,4-dioxo-2,6-dideoxy-D-glucose + NADPH + H+ <=> dTDP-4-oxo-2,6-dideoxy-D-glucose + NADP+ (R05526, EC 1.1.1.384). Catalysed by dTDP-3,4-didehydro-2,6-dideoxy-alpha-D-glucose 3-reductase: KZO11_24430, KZO11_29555.
3) dTDP-4-oxo-2,6-dideoxy-D-glucose => dTDP-4-oxo-2,3,6-trideoxy-D-glucose. dTDP-4-oxo-2,6-dideoxy-D-glucose + Reduced ferredoxin + H+ <=> dTDP-4-oxo-2,3,6-trideoxy-D-glucose + H2O + Oxidized ferredoxin (R08930, EC 4.2.1.164). Catalysed by dTDP-4-dehydro-2,6-dideoxy-D-glucose 3-dehydratase: rfbH (KZO11_24440), rfbH (KZO11_29540).
4) dTDP-4-oxo-2,3,6-trideoxy-D-glucose => dTDP-4-amino-2,3,4,6-tetradeoxy-D-glucose. dTDP-4-oxo-2,3,6-trideoxy-D-glucose + L-Glutamate <=> dTDP-4-amino-2,3,4,6-tetradeoxy-D-glucose + 2-Oxoglutarate (R08931, EC 2.6.1.110). Catalysed by dTDP-4-dehydro-2,3,6-trideoxy-D-glucose 4-aminotransferase: KZO11_24455.
5) dTDP-4-amino-2,3,4,6-tetradeoxy-D-glucose => dTDP-D-forosamine. dTDP-4-amino-2,3,4,6-tetradeoxy-D-glucose + 2 S-Adenosyl-L-methionine <=> dTDP-D-forosamine + 2 S-Adenosyl-L-homocysteine (R08932, EC 2.1.1.324). Catalysed by dTDP-4-amino-2,3,4,6-tetradeoxy-D-glucose N,N-dimethyltransferase: KZO11_24470.

[Reaction sequence 2 (genes listed for only part of it)]
1) dTDP-4-oxo-6-deoxy-D-glucose => dTDP-3,4-dioxo-2,6-dideoxy-D-glucose. Reaction R05518 (KZO11_24435, KZO11_29550), as in step 1 of reaction sequence 1.
2) dTDP-3,4-dioxo-2,6-dideoxy-D-glucose => dTDP-4-oxo-2,6-dideoxy-D-allose. Reaction R11051.
3) dTDP-4-oxo-2,6-dideoxy-D-allose <=> dTDP-4-oxo-2,6-dideoxy-L-mannose (R06433, EC 5.1.3.-). Catalysed by 5-epimerase: KZO11_29595.
4) dTDP-4-oxo-2,6-dideoxy-L-mannose => dTDP-3-O-methyl-4-oxo-2,6-dideoxy-L-mannose. S-Adenosyl-L-methionine + dTDP-4-oxo-2,6-dideoxy-L-mannose <=> S-Adenosyl-L-homocysteine + dTDP-3-O-methyl-4-oxo-2,6-dideoxy-L-mannose (R11041, EC 2.1.1.-). Catalysed by 3-O-methyltransferase: KZO11_29610.
5) dTDP-3-O-methyl-4-oxo-2,6-dideoxy-L-mannose => dTDP-L-oleandrose. Reaction R11042.

[Reaction sequence 3 (genes listed for only part of it)]
1) D-Glucose 1-phosphate => dTDP-glucose. dTTP + D-Glucose 1-phosphate <=> Diphosphate + dTDP-glucose (R02328, EC 2.7.7.24). Catalysed by glucose-1-phosphate thymidylyltransferase: KZO11_24450, rfbA (KZO11_29600).
2) dTDP-glucose => dTDP-4-oxo-6-deoxy-D-glucose. dTDP-glucose <=> dTDP-4-oxo-6-deoxy-D-glucose + H2O (R06513, EC 4.2.1.46). Catalysed by dTDP-glucose 4,6-dehydratase: rfbB (KZO11_24445), rfbB (KZO11_29535).
3) dTDP-4-oxo-6-deoxy-D-glucose => dTDP-4-dehydro-beta-L-rhamnose. Reaction R06514.
4) dTDP-4-dehydro-beta-L-rhamnose => dTDP-L-rhamnose. Reaction R02777.

[Further reactions]
dTDP-3-methyl-4-oxo-2,6-dideoxy-D-glucose <=> dTDP-3-methyl-4-oxo-2,6-dideoxy-L-allose (R08934, EC 5.1.3.-). Catalysed by 5-epimerase: KZO11_29595.
dTDP-3-N,N-dimethylamino-2,3,6-trideoxy-4-keto-D-glucose <=> dTDP-3-N,N-dimethylamino-4-oxo-2,3,6-trideoxy-L-allose (R11046, EC 5.1.3.-). Catalysed by 5-epimerase: KZO11_29595.
dTDP-6-deoxy-beta-L-talose <=> dTDP-L-rhamnose (R10279, EC 5.1.3.25). Catalysed by dTDP-L-rhamnose 4-epimerase: KZO11_01200.

Name of this pathway: Polyketide sugar unit biosynthesis - Streptomyces anulatus
KEGG pathway sanl00523
Class: Metabolism > Metabolism of terpenoids and polyketides

[Modules complete in this genome]
dTDP-D-forosamine biosynthesis (M00802)
